# Selenocompound metabolism - Limnoglobus roseus
KEGG pathway lrs00450
Organism: Limnoglobus roseus (Prokaryotes > Bacteria > Planctomycetota > Limnoglobus)
Derived from the reference map by orthology, which does not show that the pathway is active here.
Class: Metabolism > Metabolism of other amino acids

Reactions
L-Selenocysteine => L-Alanine + Hydrogen selenide. L-Selenocysteine + Reduced acceptor <=> Hydrogen selenide + L-Alanine + Acceptor (R03599, EC 4.4.1.16). Catalysed by cysteine desulfurase / selenocysteine lyase: PX52LOC_02577.
Hydrogen selenide => Selenophosphoric acid. ATP + Hydrogen selenide + H2O <=> AMP + Selenophosphoric acid + Orthophosphate (R03595, EC 2.7.9.3). Catalysed by selenide, water dikinase: selD (PX52LOC_08136).
L-Seryl-tRNA(Sec) + Selenophosphoric acid => L-Selenocysteinyl-tRNA(Sec). L-Seryl-tRNA(Sec) + Selenophosphoric acid <=> L-Selenocysteinyl-tRNA(Sec) + Orthophosphate (R08219, EC 2.9.1.1). Catalysed by L-seryl-tRNA(Ser) seleniumtransferase: PX52LOC_06002.
Selenate => Adenylyl selenate. ATP + Selenate <=> Diphosphate + Adenylyl selenate (R04929, EC 2.7.7.4). Catalysed by bifunctional enzyme CysN/CysC: PX52LOC_01566; sulfate adenylyltransferase subunit 2: PX52LOC_01565.
Se-Methyl-L-selenocysteine => Methaneselenol. Se-Methyl-L-selenocysteine + H2O <=> Pyruvate + Ammonia + Methaneselenol (R09366, EC 4.4.1.1). Catalysed by cystathionine gamma-lyase: PX52LOC_03295.
Selenohomocysteine => L-Selenomethionine. Selenohomocysteine + 5-Methyltetrahydropteroyltri-L-glutamate <=> L-Selenomethionine + Tetrahydropteroyltri-L-glutamate (R09365, EC 2.1.1.13). Catalysed by 5-methyltetrahydrofolate--homocysteine methyltransferase: metH (PX52LOC_06769).
L-Selenomethionine => Methaneselenol. L-Selenomethionine + H2O <=> Methaneselenol + Ammonia + 2-Oxobutanoate (R04770, EC 4.4.1.1). Catalysed by cystathionine gamma-lyase: PX52LOC_03295.
L-Selenomethionine => Selenomethionyl-tRNA(Met). ATP + L-Selenomethionine + tRNA(Met) <=> AMP + Diphosphate + Selenomethionyl-tRNA(Met) (R04773, EC 6.1.1.10). Catalysed by methionyl-tRNA synthetase: PX52LOC_03920.
Selenite => Hydrogen selenide. Hydrogen selenide + 3 NADP+ + 3 H2O <=> Selenite + 3 NADPH + 5 H+ (R03596, EC 1.8.1.9). Catalysed by thioredoxin reductase (NADPH): PX52LOC_03588, PX52LOC_06021.
Methylselenic acid => Methaneselenol. 2 NADPH + 2 H+ + Methylselenic acid <=> 2 NADP+ + 2 H2O + Methaneselenol (R09372, EC 1.8.1.9). Catalysed by thioredoxin reductase (NADPH): PX52LOC_03588, PX52LOC_06021.
